Acetyl-CoA biosynthesis in Pseudescherichia vulneris NBRC 102420

Class: Metabolic intermediate biosynthesis. Proteins placed by automatic annotation (unreviewed entries).

Sub-pathway: acetyl-CoA from acetate
Step 1 of 2: acetate kinase (EC 2.7.2.1). Genes: ackA (EV102420_07_01350, A0A090VQB5)
  acetate + ATP = acetyl phosphate + ADP [RHEA:11352]
Step 2 of 2: phosphate acetyltransferase (EC 2.3.1.8). Genes: pta (EV102420_07_01340, A0A090UXR2)
  acetyl-CoA + phosphate = acetyl phosphate + CoA [RHEA:19521]
